MapMan bin: Cell wall organisation > cutin and suberin > cuticular lipid formation > omega-hydroxy fatty acyl dehydrogenase *(HOTHEAD)
Species: Solanum tuberosum
Database: MapMan bin assignment (Mercator4 v7, UniTato)
Identifier: 21.8.1.4
Parent bin: Cell wall organisation > cutin and suberin > cuticular lipid formation

Genes assigned to this bin (2):
- Soltu.DM.03G036380
- Soltu.DM.06G022680
